Organism: Amborella trichopoda. Proteins placed by automatic annotation (unreviewed entries).

Sub-pathway: succinate from succinyl-CoA (ligase route)
Step 1 of 1: succinate--CoA ligase (ADP-forming) (EC 6.2.1.5). Genes: AMTR_s00029p00055000 (W1PQC2)
  succinate + ATP + CoA = succinyl-CoA + ADP + phosphate [RHEA:17661]

Sub-pathway: fumarate from succinate (eukaryal route)
Step 1 of 1: succinate dehydrogenase (EC 1.3.5.1). Genes: AMTR_s00059p00054360 (U5D4X5), AMTR_s00010p00177810 (W1NFF2), AMTR_s00049p00184300 (W1PZF1)
  a quinone + succinate = fumarate + a quinol [RHEA:40523]

Not placed at a step:
Other members. Genes: AMTR_s00067p00119600 (U5DEJ8)

Pathway: tricarboxylic acid cycle (carbohydrate metabolism) in Amborella trichopoda.
